A KEGG organism pathway
Organism: Rhodovulum sulfidophilum (Prokaryotes > Bacteria > Alphaproteobacteria > Rhodovulum)
Genes are placed on KEGG's reference pathway by orthology. The organism may not use every step.

[Reaction sequence 1]
1. L-Glutamate => L-Glutamyl 5-phosphate. ATP + L-Glutamate <=> ADP + L-Glutamyl 5-phosphate (R00239, EC 2.7.2.11). Catalysed by glutamate 5-kinase: NHU_02534.
2. L-Glutamyl 5-phosphate => L-Glutamate 5-semialdehyde. L-Glutamate 5-semialdehyde + Orthophosphate + NADP+ <=> L-Glutamyl 5-phosphate + NADPH + H+ (R03313, EC 1.2.1.41). Catalysed by glutamate-5-semialdehyde dehydrogenase: proA (NHU_02533).
3. L-Glutamate 5-semialdehyde <=> (S)-1-Pyrroline-5-carboxylate. L-Glutamate 5-semialdehyde <=> (S)-1-Pyrroline-5-carboxylate + H2O (R03314). Non-enzymatic.
4. (S)-1-Pyrroline-5-carboxylate <=> L-Proline. L-Proline + NADP+ <=> (S)-1-Pyrroline-5-carboxylate + NADPH + H+ (R01251, EC 1.5.1.2). Catalysed by pyrroline-5-carboxylate reductase: NHU_02868.

[Reaction sequence 2]
1. L-Proline => (S)-1-Pyrroline-5-carboxylate. L-Proline + Quinone <=> (S)-1-Pyrroline-5-carboxylate + Hydroquinone (R01253, EC 1.5.5.2). Catalysed by RHH-type transcriptional regulator, proline utilization regulon repressor / proline dehydrogenase / delta 1-pyrroline-5-carboxylate dehydrogenase: putA (NHU_01604).
2. (S)-1-Pyrroline-5-carboxylate <=> L-Glutamate 5-semialdehyde. L-Glutamate 5-semialdehyde <=> (S)-1-Pyrroline-5-carboxylate + H2O (R03314). Non-enzymatic.
3. L-Glutamate 5-semialdehyde => L-Glutamate. L-Glutamate 5-semialdehyde + NADP+ + H2O <=> L-Glutamate + NADPH + H+ (R13148, EC 1.2.1.88). Catalysed by RHH-type transcriptional regulator, proline utilization regulon repressor / proline dehydrogenase / delta 1-pyrroline-5-carboxylate dehydrogenase: putA.

[Reaction sequence 3 (genes listed for only part of it)]
1. L-Arginine => Agmatine. Reaction R00566. No gene is listed for this step.
2. Agmatine => Putrescine. Agmatine + H2O <=> Putrescine + Urea (R01157, EC 3.5.3.11). Catalysed by agmatinase: speB1 (NHU_02725).
3. New starting compound: S-Adenosyl-L-methionine => S-Adenosylmethioninamine. S-Adenosyl-L-methionine + H+ <=> S-Adenosylmethioninamine + CO2 (R00178, EC 4.1.1.50). Catalysed by S-adenosylmethionine decarboxylase: speH (NHU_02102).
4. S-Adenosylmethioninamine + Putrescine => Spermidine. S-Adenosylmethioninamine + Putrescine <=> 5'-Methylthioadenosine + Spermidine (R01920, EC 2.5.1.16). Catalysed by spermidine synthase: speE (NHU_02104).

[Further reactions]
* N4-Acetylaminobutanal => 4-Acetamidobutanoate. N4-Acetylaminobutanal + NAD+ + H2O <=> 4-Acetamidobutanoate + NADH + H+ (R05050, EC 1.2.1.3). Catalysed by aldehyde dehydrogenase (NAD+): NHU_00616, NHU_01525, NHU_03367, NHU_03378.
* gamma-L-Glutamylputrescine => gamma-Glutamyl-gamma-aminobutyraldehyde. gamma-L-Glutamylputrescine + H2O + Oxygen <=> gamma-Glutamyl-gamma-aminobutyraldehyde + Ammonia + Hydrogen peroxide (R07415, EC 1.4.3.-). Catalysed by gamma-glutamylputrescine oxidase: puuB (NHU_00352).
* (S)-1-Pyrroline-5-carboxylate <=> L-Proline. L-Proline + NAD+ <=> (S)-1-Pyrroline-5-carboxylate + NADH + H+ (R01248, EC 1.5.1.2). Catalysed by pyrroline-5-carboxylate reductase: NHU_02868.
* L-Ornithine => Putrescine. L-Ornithine <=> Putrescine + CO2 (R00670, EC 4.1.1.17). Catalysed by ornithine decarboxylase: NHU_01201.
* 4-Guanidinobutanamide => 4-Guanidinobutanoate. 4-Guanidinobutanamide + H2O <=> 4-Guanidinobutanoate + Ammonia (R03180, EC 3.5.1.4). Catalysed by amidase: NHU_02245, NHU_02357, NHU_03127.
* 4-Aminobutyraldehyde => 4-Aminobutanoate. 4-Aminobutyraldehyde + NADP+ + H2O <=> 4-Aminobutanoate + NADPH + H+ (R01986, EC 1.2.1.3). Catalysed by aldehyde dehydrogenase (NAD+): NHU_00616, NHU_01525, NHU_03367, NHU_03378.
* 4-Aminobutyraldehyde => 4-Aminobutanoate. 4-Aminobutyraldehyde + NAD+ + H2O <=> 4-Aminobutanoate + NADH + H+ (R02549, EC 1.2.1.3). Catalysed by aldehyde dehydrogenase (NAD+): NHU_00616, NHU_01525, NHU_03367, NHU_03378.
* Creatine => Urea + Sarcosine. Creatine + H2O <=> Sarcosine + Urea (R01566, EC 3.5.3.3). Catalysed by creatinase: NHU_03374.
* Creatinine => N-Methylhydantoin. Creatinine + H2O <=> N-Methylhydantoin + Ammonia (R02922, EC 3.5.4.21). Catalysed by cytosine/creatinine deaminase: codA (NHU_03205).
* L-Glutamate 5-semialdehyde => L-Glutamate. L-Glutamate 5-semialdehyde + NAD+ + H2O <=> L-Glutamate + NADH + H+ (R00245, EC 1.2.1.88). Catalysed by RHH-type transcriptional regulator, proline utilization regulon repressor / proline dehydrogenase / delta 1-pyrroline-5-carboxylate dehydrogenase: putA.
* (S)-1-Pyrroline-5-carboxylate => L-Glutamate. (S)-1-Pyrroline-5-carboxylate + NAD+ + 2 H2O <=> L-Glutamate + NADH + H+ (R00707, EC 1.2.1.88). Catalysed by RHH-type transcriptional regulator, proline utilization regulon repressor / proline dehydrogenase / delta 1-pyrroline-5-carboxylate dehydrogenase: putA.
* L-1-Pyrroline-3-hydroxy-5-carboxylate => Hydroxyproline. Hydroxyproline + NAD+ <=> L-1-Pyrroline-3-hydroxy-5-carboxylate + NADH + H+ (R03291, EC 1.5.1.2). Catalysed by pyrroline-5-carboxylate reductase: NHU_02868.
* L-1-Pyrroline-3-hydroxy-5-carboxylate => Hydroxyproline. Hydroxyproline + NADP+ <=> L-1-Pyrroline-3-hydroxy-5-carboxylate + NADPH + H+ (R03293, EC 1.5.1.2). Catalysed by pyrroline-5-carboxylate reductase: NHU_02868.
* L-4-Hydroxyglutamate semialdehyde => L-erythro-4-Hydroxyglutamate. L-erythro-4-Hydroxyglutamate + NADH + H+ <=> L-4-Hydroxyglutamate semialdehyde + NAD+ + H2O (R05051, EC 1.2.1.88). Catalysed by RHH-type transcriptional regulator, proline utilization regulon repressor / proline dehydrogenase / delta 1-pyrroline-5-carboxylate dehydrogenase: putA.
* L-erythro-4-Hydroxyglutamate => (4R)-4-Hydroxy-2-oxoglutarate. L-erythro-4-Hydroxyglutamate + 2-Oxoglutarate <=> (4R)-4-Hydroxy-2-oxoglutarate + L-Glutamate (R05052, EC 2.6.1.1). Catalysed by aspartate aminotransferase: aspC (NHU_01581), NHU_04418.
* L-erythro-4-Hydroxyglutamate => (4R)-4-Hydroxy-2-oxoglutarate. D-Aspartate + (4R)-4-Hydroxy-2-oxoglutarate <=> Oxaloacetate + L-erythro-4-Hydroxyglutamate (R05053, EC 2.6.1.21). Catalysed by D-alanine transaminase: dat (NHU_02812).
* L-1-Pyrroline-3-hydroxy-5-carboxylate => L-erythro-4-Hydroxyglutamate. L-1-Pyrroline-3-hydroxy-5-carboxylate + NAD+ + 2 H2O <=> L-erythro-4-Hydroxyglutamate + NADH + H+ (R04444, EC 1.2.1.88). Catalysed by RHH-type transcriptional regulator, proline utilization regulon repressor / proline dehydrogenase / delta 1-pyrroline-5-carboxylate dehydrogenase: putA.
* L-1-Pyrroline-3-hydroxy-5-carboxylate => L-erythro-4-Hydroxyglutamate. L-1-Pyrroline-3-hydroxy-5-carboxylate + NADP+ + 2 H2O <=> L-erythro-4-Hydroxyglutamate + NADPH + H+ (R04445, EC 1.2.1.88). Catalysed by RHH-type transcriptional regulator, proline utilization regulon repressor / proline dehydrogenase / delta 1-pyrroline-5-carboxylate dehydrogenase: putA.
* Peptide => L-Proline. Peptide + H2O <=> L-Proline + Peptide (R00135, EC 3.4.11.5). Catalysed by proline iminopeptidase: pip (NHU_04008).

[Compounds on the reference map, across all species]
Peptide; S-Adenosyl-L-methionine; Pyruvate; L-Glutamate; Glyoxylate; L-Arginine; L-Ornithine; Urea; Putrescine; L-Proline; Agmatine; Sarcosine; p-Coumaroyl-CoA; Creatine; Spermidine; 4-Aminobutanoate; Feruloyl-CoA; 5-Aminopentanoate; N-Carbamoylputrescine; L-Aspartate 4-semialdehyde; Nitric oxide; 4-Aminobutyraldehyde; Guanidinoacetate; Spermine; D-Proline; Creatinine; Homocarnosine; 1,3-Diaminopropane; 4-Guanidinobutanoate; N-Carbamoylsarcosine; 5-Amino-2-oxopentanoic acid; S-Adenosylmethioninamine; Hydroxyproline; L-Glutamate 5-semialdehyde; N-Acetyl-L-glutamate 5-semialdehyde; Nopaline; Phosphocreatine; N-Methylhydantoin; 4-Guanidinobutanal; N-Acetylputrescine; 4-Acetamidobutanoate; 4-Guanidinobutanamide; Phosphoguanidinoacetate; L-Glutamyl 5-phosphate; N2-Succinyl-L-arginine; Norspermidine; N2-Succinyl-L-ornithine; 1-Pyrroline-2-carboxylate; 5-Guanidino-2-oxopentanoate; (S)-1-Pyrroline-5-carboxylate; Octopine; L-1-Pyrroline-3-hydroxy-5-carboxylate; trans-3-Hydroxy-L-proline; N-Succinyl-L-glutamate; N-Succinyl-L-glutamate 5-semialdehyde; N(omega)-Hydroxyarginine; N4-Acetylaminobutanal; L-4-Hydroxyglutamate semialdehyde; L-Arginine phosphate; (4R)-4-Hydroxy-2-oxoglutarate; L-erythro-4-Hydroxyglutamate; Feruloylputrescine; gamma-L-Glutamylputrescine; gamma-Glutamyl-gamma-aminobutyraldehyde; 4-(L-gamma-Glutamylamino)butanoate; Carboxyspermidine; Carboxynorspermidine; p-Coumaroylputrescine; cis-3-Hydroxy-L-proline

Name of this pathway: Arginine and proline metabolism - Rhodovulum sulfidophilum
KEGG pathway rsu00330
Class: Metabolism > Amino acid metabolism

[Modules complete in this genome]
* Proline biosynthesis, glutamate => proline (M00015)
* Proline degradation, proline => glutamate (M00970)

[Related pathways]
* Citrate cycle (TCA cycle); Arginine biosynthesis; Alanine, aspartate and glutamate metabolism; Glycine, serine and threonine metabolism; Cysteine and methionine metabolism; Lysine degradation; beta-Alanine metabolism; D-Amino acid metabolism; Glutathione metabolism; Glyoxylate and dicarboxylate metabolism; Butanoate metabolism; Pantothenate and CoA biosynthesis
